Valine, leucine and isoleucine biosynthesis - Phaenicophaeus curvirostris (chestnut-breasted malkoha)
KEGG pathway pcur00290
Organism: Phaenicophaeus curvirostris (chestnut-breasted malkoha) (Eukaryotes > Animals > Birds > other Neoaves)
Derived from the reference map by orthology, which does not show that the pathway is active here.
Only part of this genome's gene assignments is listed here.
Class: Metabolism > Amino acid metabolism

## Reactions
* L-Threonine => 2-Oxobutanoate. L-Threonine <=> 2-Oxobutanoate + Ammonia (R00996, EC 4.3.1.19). Catalysed by threonine dehydratase: 138723829.
